# Flavobacterium psychrophilum FPS-S6-R9

Carbohydrate-active enzymes of this genome, by CAZy family (locus or protein name [GenBank protein]).
Taxonomy ID: 96345
Lineage: cellular organisms; Bacteria; Pseudomonadati; FCB group; Bacteroidota/Chlorobiota group; Bacteroidota; Flavobacteriia; Flavobacteriales; Flavobacteriaceae; Flavobacterium
Glycoside Hydrolases (GH) in 9 proteins; GlycosylTransferases (GT) in 52 proteins; Carbohydrate Esterases (CE) in 4 proteins; Carbohydrate-Binding Modules (CBM) in 6 proteins

GH3
  MWM25_11235 [UPF22515.1]
GH5
  MWM25_10115 [UPF22313.1]
GH13
  MWM25_05555 [UPF23822.1]
GH23
  MWM25_07445 [UPF21810.1]
GH23+CBM50+CBM50+CBM50+CBM50
  MWM25_03975 [UPF23525.1]
GH25
  MWM25_01520 [UPF23057.1]
GH73
  MWM25_07995 (fragment) [UPF21915.1]
GH73+CBM50
  MWM25_01355 [UPF23024.1]
GH171
  MWM25_02320 [UPF23206.1]
GT2
  MWM25_08210 [UPF21957.1]
  MWM25_01585 [UPF23067.1]
  MWM25_09300 [UPF22166.1]
  MWM25_01650 [UPF23080.1]
  MWM25_08205 [UPF21956.1]
  MWM25_01780 [UPF23106.1]
  MWM25_01630 [UPF23076.1]
  MWM25_09280 [UPF22162.1]
  MWM25_04780 [UPF23676.1]
  MWM25_02210 [UPF23189.1]
  MWM25_09320 [UPF22170.1]
  MWM25_05055 [UPF23729.1]
  MWM25_02215 [UPF23190.1]
  MWM25_12085 [UPF22679.1]
  MWM25_09330 [UPF22172.1]
  MWM25_10100 [UPF22310.1]
  MWM25_10695 [UPF22425.1]
  MWM25_01635 [UPF23077.1]
  MWM25_02635 [UPF23268.1]
  MWM25_01580 [UPF23066.1]
  MWM25_03755 [UPF23482.1]
  MWM25_01010 [UPF22962.1]
  MWM25_08350 [UPF21984.1]
GT4
  MWM25_01755 [UPF23101.1]
  MWM25_01560 [UPF23062.1]
  MWM25_09335 [UPF22173.1]
  MWM25_01590 [UPF23068.1]
  MWM25_09295 [UPF22165.1]
  MWM25_01565 [UPF23063.1]
  MWM25_07530 [UPF21826.1]
  MWM25_11215 (BshA) [UPF22511.1]
  MWM25_08195 [UPF21954.1]
  MWM25_01640 [UPF23078.1]
GT5
  MWM25_04515 (fragment) [UPF23629.1]
GT9
  MWM25_03720 [UPF23986.1]
GT19
  MWM25_03010 (LpxB) [UPF23340.1]
GT28
  MWM25_07230 (MurG) [UPF21769.1]
GT30
  MWM25_06050 [UPF23919.1]
GT51
  MWM25_04470 [UPF23620.1]
  MWM25_03100 (MtgA) [UPF23357.1]
  MWM25_02520 (PbpC) [UPF23245.1]
  MWM25_04005 [UPF23531.1]
GT119
  MWM25_03470 (RodA) [UPF23428.1]
  MWM25_07225 [UPF21768.1]
GTnc
  MWM25_10120 [UPF22314.1]
  MWM25_00430 [UPF22852.1]
  MWM25_08510 [UPF22016.1]
  MWM25_01655 [UPF23081.1]
  MWM25_05855 [UPF23882.1]
  MWM25_11310 [UPF22530.1]
  MWM25_08190 [UPF21953.1]
  MWM25_01620 [UPF23074.1]
CE4
  MWM25_05495 [UPF23814.1]
  MWM25_02665 [UPF23274.1]
CE11
  MWM25_10305 [UPF22349.1]
CE14
  MWM25_11745 (Bshb1) [UPF22616.1]
CBM50
  MWM25_02110 (LysM) [UPF23170.1]
CBM50+CBM50+CBM50
  MWM25_01420 [UPF23037.1]
  MWM25_08040 [UPF21924.1]
CBM50+CBM50+CBM50+CBM50
  MWM25_08035 [UPF21923.1]